Reactions specific to the complex N-glycan synthesis pathway

Organism: Gallus gallus
Source: Reactome R-GGA-975578

Inferred computationally, by protein orthology, from the curated human pathway; names of forms and residue numbers follow that pathway's proteins.

Part of: N-glycan antennae elongation in the medial/trans-Golgi

Steps, following the curated links (steps without a link are placed after those that make their inputs):

Step 1. FUT8 transfers fucosyl group from GDP-Fuc to GlcNAc of NGP
GDP-Fuc + NGP => GDP + NGP:1,6-GlcNAc
Location: Golgi lumen
Catalyst: FUT8 [Golgi membrane], glycoprotein 6-alpha-L-fucosyltransferase activity (EC 2.4.1.68)
Where:
  GDP-Fuc = GDP-beta-L-fucose(2-)
  NGP = N-glycan
References, PMID: 10814706, 10343104, 9949196
Follows, from another pathway: SLC35C1 transports GDP-Fuc from cytosol to Golgi lumen (in GDP-fucose biosynthesis)
Leads to: step 2

Step 2. FUCA1 hydrolyses NGP:1,6-GlcNAc
H2O + NGP:1,6-GlcNAc => L-fucose + NGP
Location: lysosomal lumen
Catalyst: FUCA1 tetramer, alpha-L-fucosidase activity (EC 3.2.1.51)
Where:
  L-fucose = L-fucopyranose
  FUCA1 tetramer = complex of 4 FUCA1
References, PMID: 17175120, 10094192

Step 3. Trimming of mannoses on the alpha1,6 arm by MAN2A1
(GlcNAc)3 (Man)5 (Asn)1 => (GlcNAc)3 (Man)3 (Asn)1 + 2 Man
Location: Golgi lumen
Catalyst: MAN2:Zn2+ [Golgi membrane], mannosyl-oligosaccharide 1,3-1,6-alpha-mannosidase activity (EC 3.2.1.114)
Where:
  (GlcNAc)3 (Man)5 (Asn)1 = N(4)-{beta-D-GlcNAc-(1->2)-alpha-D-Man-(1->3)-[alpha-D-Man-(1->3)-[alpha-D-Man-(1->6)]-alpha-D-Man-(1->6)]-beta-D-Man-(1->4)-beta-D-GlcNAc-(1->4)-beta-D-GlcNAc}-Asn residue
  (GlcNAc)3 (Man)3 (Asn)1 = N(4)-{beta-D-GlcNAc-(1->2)-alpha-D-Man-(1->3)-[alpha-D-Man-(1->6)]-beta-D-Man-(1->4)-beta-D-GlcNAc-(1->4)-beta-D-GlcNAc}-Asn residue
  Man = D-mannopyranose
  MAN2:Zn2+ = any of MAN2A1:Zn2+, MAN2A2:Zn2+
  MAN2A1:Zn2+ = complex of Zn2+, MAN2A1
  MAN2A2:Zn2+ = complex of Zn2+, MAN2A2
References, PMID: 8524845, 17466984, 16754854
Leads to: step 4

Step 4. Addition of a GlcNAc on the alpha 1,4 branch by MGAT2
UDP-GlcNAc + (GlcNAc)3 (Man)3 (Asn)1 => (GlcNAc)4 (Man)3 (Asn)1 + UDP
Location: Golgi lumen
Catalyst: MGAT2 [Golgi membrane], alpha-1,6-mannosylglycoprotein 2-beta-N-acetylglucosaminyltransferase activity (EC 2.4.1.143)
Where:
  UDP-GlcNAc = UDP-N-acetyl-alpha-D-glucosamine(2-)
  (GlcNAc)4 (Man)3 (Asn)1 = N(4)-{beta-D-GlcNAc-(1->2)-alpha-D-Man-(1->3)-[beta-D-GlcNAc-(1->2)-alpha-D-Man-(1->6)]-beta-D-Man-(1->4)-beta-D-GlcNAcl-(1->4)-beta-D-GlcNAc}-Asn residue
References, PMID: 7635144, 8808595, 12417412

Step 5. CHST10 transfers SO4(2-) from PAPS to GlcA-LacN on NCAM1
HNK1 carbohydrate + PAPS => PAP + S-HNK1 carbohydrate
Location: Golgi lumen
Catalyst: CHST10 [Golgi membrane], HNK-1 sulfotransferase activity (EC 2.8.2)
Where:
  HNK1 carbohydrate = beta-D-glucopyranuronosyl-(1->3)-beta-D-galactopyranosyl-(1->4)-2-acetamido-2-deoxy-beta-D-glucopyranose(1-)
  PAPS = 3'-phosphonato-5'-adenylyl sulfate(4-)
  PAP = adenosine 3',5'-bismonophosphate(4-)
  S-HNK1 carbohydrate = 3-O-sulfo-beta-D-glucuronosyl-(1->3)-beta-D-galactosyl-(1->4)-beta-D-glucosaminyl group
References, PMID: 9478973, 10464296

Genes (6): CHST10, FUCA1, FUT8, MAN2A1, MAN2A2, MGAT2